Pathway: Homologous recombination - Herpailurus yagouaroundi (jaguarundi)
KEGG pathway pyu03440
Organism: Herpailurus yagouaroundi (jaguarundi) (Eukaryotes > Animals > Mammals > Carnivora)
Derived from the reference map by orthology, which does not show that the pathway is active here.
Class: Genetic Information Processing > Replication and repair

Interactions and regulation (reference wiring, genes placed by orthology)
Key: -> activation, -| inhibition, => induced expression, =| repressed expression, --- binding, -+- dissociation, ..> indirect effect, -/- lost interaction, ... state change.
ATM phosphorylates BRCA1
BRCA1 --- BRIP1; BARD1; RBBP8; PALB2; ABRAXAS1
BRCA1 is linked to BRCA2 and SEM1 (relation type not given)
RBBP8 --- MRE11
BRIP1 --- TOPBP1
BRCA2 --- SEM1
PALB2 --- BRCA2
RAD50 --- MRE11; RBBP8
RAD50 is linked to NBN (relation type not given)
BABAM1 --- BABAM2; BRCC3; ABRAXAS1
BABAM1 is linked to UIMC1 (relation type not given)
SYCP3/121039957 [SYCP3] -| BRCA2

Genes
PNPT1 (121016271): polyribonucleotide nucleotidyltransferase 1, mitochondrial isoform X1 [K00962; EC 2.7.7.8]
CDK1 (121036668): cyclin-dependent kinase 1 [K02087; EC 2.7.11.22, 2.7.11.23]
CDK2 (121040954): cyclin-dependent kinase 2 isoform X1 [K02206; EC 2.7.11.22]
MCM5 (121040432): DNA replication licensing factor MCM5 [K02209; EC 5.6.2.3]
MCM7 (121017598): DNA replication licensing factor MCM7 isoform X1 [K02210; EC 5.6.2.3]
MCM4 (121038292): DNA replication licensing factor MCM4 [K02212; EC 5.6.2.3]
CHEK1 (121035597): serine/threonine-protein kinase Chk1 [K02216; EC 2.7.11.1]
POLD1 (121018920): DNA polymerase delta catalytic subunit [K02327; EC 2.7.7.7]
POLD2 (121016939): DNA polymerase delta subunit 2 [K02328]
MCM2 (121022291): DNA replication licensing factor MCM2 [K02540; EC 5.6.2.3]
MCM3 (121029573): DNA replication licensing factor MCM3 [K02541; EC 5.6.2.3]
MCM6 (121030496): DNA replication licensing factor MCM6 [K02542; EC 5.6.2.3]
RAD1 (121043414): cell cycle checkpoint protein RAD1 [K02830; EC 3.1.11.2]
SSBP1 (121028229): single-stranded DNA-binding protein, mitochondrial isoform X1 [K03111]
TOP3A (121015816): DNA topoisomerase 3-alpha isoform X1 [K03165; EC 5.6.2.1]
TOP3B (121023055): DNA topoisomerase 3-beta-1 isoform X1 [K03165; EC 5.6.2.1]
POLD3 (121039275): DNA polymerase delta subunit 3 isoform X1 [K03504]
POLD4 (121023664): DNA polymerase delta subunit 4 [K03505]
TP53 (121015982): cellular tumor antigen p53 [K04451]
RAD51 (121041518): DNA repair protein RAD51 homolog 1 [K04482]
ATM (121035348): serine-protein kinase ATM isoform X1 [K04728; EC 2.7.11.1]
ATR (121033766): serine/threonine-protein kinase ATR isoform X1 [K06640; EC 2.7.11.1]
CHEK2 (121022574): serine/threonine-protein kinase Chk2 isoform X1 [K06641; EC 2.7.11.1]
RAD17 (121014808): cell cycle checkpoint protein RAD17 isoform X1 [K06662]
RPA1 (121017318): replication protein A 70 kDa DNA-binding subunit [K07466]
MLH1 (121033449): DNA mismatch repair protein Mlh1 isoform X1 [K08734]
MSH6 (121016312): DNA mismatch repair protein Msh6 [K08737]
BRCA2 (121012828): breast cancer type 2 susceptibility protein isoform X1 [K08775]
MUS81 (121023788): crossover junction endonuclease MUS81 isoform X1 [K08991; EC 3.1.22.-]
SLX4 (121019821): structure-specific endonuclease subunit SLX4 [K10484]
UBE2N (121040621): ubiquitin-conjugating enzyme E2 N [K10580; EC 2.3.2.23]
121044414: ubiquitin-conjugating enzyme E2 N-like [K10580; EC 2.3.2.23]
HERC2 (121042571): E3 ubiquitin-protein ligase HERC2 [K10595; EC 2.3.2.26]
BRCA1 (121045059): breast cancer type 1 susceptibility protein isoform X1 [K10605; EC 2.3.2.27]
RAD18 (121041308): E3 ubiquitin-protein ligase RAD18 isoform X1 [K10627; EC 2.3.2.27]
RNF8 (121029379): E3 ubiquitin-protein ligase RNF8 isoform X1 [K10667; EC 2.3.2.27]
BARD1 (121031025): BRCA1-associated RING domain protein 1 isoform X1 [K10683]
121015850: ubiquitin-conjugating enzyme E2 variant 1-like [K10704]
121018342: ubiquitin-conjugating enzyme E2 variant 1-like [K10704]
UBE2V1 (121019938): ubiquitin-conjugating enzyme E2 variant 1 isoform X1 [K10704]
121026070: ubiquitin-conjugating enzyme E2 variant 2-like [K10704]
121035828: ubiquitin-conjugating enzyme E2 variant 1-like [K10704]
UBE2V2 (121038291): ubiquitin-conjugating enzyme E2 variant 2 isoform X1 [K10704]
121039603: ubiquitin-conjugating enzyme E2 variant 2-like [K10704]
TOPBP1 (121033693): DNA topoisomerase 2-binding protein 1 isoform X1 [K10728]
RECQL4 (121043157): ATP-dependent DNA helicase Q4 isoform X1 [K10730; EC 5.6.2.4]
RPA2 (121024292): replication protein A 32 kDa subunit [K10739]
RPA3 (121028691): replication protein A 14 kDa subunit [K10740]
DNA2 (121036706): DNA replication ATP-dependent helicase/nuclease DNA2 isoform X1 [K10742; EC 5.6.2.3, 3.1.-.-]
EXO1 (121015102): exonuclease 1 isoform X1 [K10746; EC 3.1.-.-]
LIG1 (121018881): DNA ligase 1 [K10747; EC 6.5.1.1, 6.5.1.6, 6.5.1.7]
MRE11 (121039431): double-strand break repair protein MRE11 isoform X1 [K10865]
RAD50 (121010678): DNA repair protein RAD50 isoform X1 [K10866; EC 3.6.-.-]
NBN (121042673): nibrin isoform X1 [K10867]
RAD51B (121031953): DNA repair protein RAD51 homolog 2 isoform X1 [K10869]
RAD51C (121044713): DNA repair protein RAD51 homolog 3 [K10870]
RAD51D (121017117): DNA repair protein RAD51 homolog 4 [K10871]
RAD52 (121022050): DNA repair protein RAD52 homolog isoform X1 [K10873]
RAD54L (121027058): DNA repair and recombination protein RAD54-like isoform X1 [K10875; EC 5.6.2.-]
RAD54B (121042712): DNA repair and recombination protein RAD54B isoform X1 [K10877; EC 5.6.2.-]
XRCC2 (121022969): DNA repair protein XRCC2 [K10879]
XRCC3 (121032338): DNA repair protein XRCC3 [K10880]
SEM1 (121028710): 26S proteasome complex subunit SEM1 [K10881]
EME1 (121044791): crossover junction endonuclease EME1 isoform X1 [K10882; EC 3.1.22.-]
FANCM (121031712): Fanconi anemia group M protein isoform X1 [K10896]
PALB2 (121019373): partner and localizer of BRCA2 isoform X1 [K10897]
WRN (121039799): Werner syndrome ATP-dependent helicase isoform X1 [K10900; EC 5.6.2.4]
BLM (121042354): Bloom syndrome protein isoform X1 [K10901; EC 5.6.2.4]
RECQL5 (121017918): ATP-dependent DNA helicase Q5 [K10902; EC 5.6.2.4]
HUS1 (121016985): checkpoint protein HUS1 isoform X1 [K10903]
ATRIP (121011156): ATR-interacting protein isoform X1 [K10905]
RMI1 (121014221): recQ-mediated genome instability protein 1 [K10990]
RAD9A (121023686): cell cycle checkpoint control protein RAD9A isoform X1 [K10994; EC 3.1.11.2]
RTEL1 (121020046): regulator of telomere elongation helicase 1 isoform X1 [K11136; EC 5.6.2.3]
MACROH2A1 (121010726): core histone macro-H2A.1 isoform X1 [K11251]
H2AC25 (121016698): histone H2A type 3 [K11251]
H2AZ2 (121016962): histone H2A.V isoform X1 [K11251]
121020327: histone H2A type 1-C [K11251]
121020363: histone H2A type 1-B [K11251]
121020364: histone H2A type 1-E-like [K11251]
121020365: histone H2A type 1-E-like [K11251]
121020369: histone H2A type 1-E-like [K11251]
121020437: histone H2A type 1-H-like [K11251]
121020516: histone H2A-IV-like [K11251]
121021016: histone H2A type 2-C [K11251]
121021019: histone H2A type 2-B [K11251]
121024218: histone H2A type 1-E [K11251]
121024735: histone H2A-Bbd type 1-like [K11251]
121025143: translation initiation factor IF-2-like [K11251]
H2AZ1 (121031997): histone H2A.Z [K11251]
H2AX (121035502): histone H2AX [K11251]
MACROH2A2 (121036734): core histone macro-H2A.2 [K11251]
121037735: histone H2A.V-like [K11251]
H2AJ (121038885): histone H2A.J [K11251]
PDS5B (121012833): sister chromatid cohesion protein PDS5 [K11267]
PDS5A (121036755): sister chromatid cohesion protein PDS5 [K11267]
121020321: histone H1.3 [K11275]
121020322: histone H1.4 [K11275]
H1-1 (121020323): histone H1.1 [K11275]
H1-10 (121022526): histone H1.10 [K11275]
H1-0 (121040375): histone H1.0 [K11275]
BRCC3 (121024836): lys-63-specific deubiquitinase BRCC36 isoform X1 [K11864; EC 3.4.19.-]
BABAM2 (121044280): BRISC and BRCA1-A complex member 2 isoform X1 [K12173]
121022496: structure-specific endonuclease subunit SLX1-like isoform X1 [K15078; EC 3.6.1.-]
PIF1 (121041835): ATP-dependent DNA helicase PIF1 isoform X1 [K15255; EC 5.6.2.3]
GEN1 (121044142): flap endonuclease GEN homolog 1 [K15338; EC 3.1.-.-]
BRIP1 (121044685): LOW QUALITY PROTEIN: Fanconi anemia group J protein [K15362; EC 5.6.2.3]
RMI2 (121019517): recQ-mediated genome instability protein 2 [K15365]
PIAS4 (121021405): E3 SUMO-protein ligase PIAS4 [K16065; EC 2.3.2.27]
121024730: E3 SUMO-protein ligase PIAS4 [K16065; EC 2.3.2.27]
121039957: synaptonemal complex protein 3 [K19528]
SYCP3 (121040537): synaptonemal complex protein 3 [K19528]
RBBP8 (121033093): DNA endonuclease RBBP8 [K20773; EC 3.1.-.-]
ABRAXAS1 (121033188): BRCA1-A complex subunit Abraxas 1 isoform X1 [K20774]
UIMC1 (121011535): BRCA1-A complex subunit RAP80 isoform X1 [K20775]
BABAM1 (121010969): BRISC and BRCA1-A complex member 1 [K20776]
121026044: LOW QUALITY PROTEIN: E3 ubiquitin-protein ligase RNF168-like [K20779; EC 2.3.2.31]
RNF168 (121036388): E3 ubiquitin-protein ligase RNF168 [K20779; EC 2.3.2.31]
MDC1 (121023077): mediator of DNA damage checkpoint protein 1 isoform X1 [K20780]
TP53BP1 (121041595): tumor suppressor p53-binding protein 1 [K20915]
NSMCE2 (121042964): E3 SUMO-protein ligase NSE2 isoform X1 [K22756; EC 2.3.2.-]
FIGNL1 (121017000): fidgetin-like protein 1 isoform X1 [K22766; EC 5.6.2.-]
SMC5 (121013649): structural maintenance of chromosomes protein 5 isoform X1 [K22803]
SMC6 (121044141): structural maintenance of chromosomes protein 6 [K22804]
SPIDR (121038295): DNA repair-scaffolding protein [K22806]
NSMCE1 (121022500): non-structural maintenance of chromosomes element 1 homolog isoform X1 [K22817; EC 2.3.2.27]
NSMCE3 (121042514): non-structural maintenance of chromosomes element 3 homolog [K22823]
NSMCE4A (121037318): non-structural maintenance of chromosomes element 4 homolog A isoform X1 [K22825]
ZSWIM7 (121015849): zinc finger SWIM domain-containing protein 7 isoform X1 [K25770]
SWSAP1 (121014009): ATPase SWSAP1 isoform X1 [K25771]
SLF1 (121012999): SMC5-SMC6 complex localization factor protein 1 isoform X1 [K26126]
SLF2 (121037118): SMC5-SMC6 complex localization factor protein 2 isoform X1 [K26127]
